Organism: Triticum turgidum
Source: MapMan bin assignment (PLAZA 5.0)

Genes assigned to this bin (6):
TRITD3Av1G033250, TRITD3Bv1G274930, TRITD3Bv1G041220, TRITD3Bv1G164910, TRITD3Av1G278940, PFK

MapMan bin: Cellular respiration > oxidative phosphorylation > cytochrome c reductase complex > peptidase component MPP heterodimer > subunit alpha
Identifier: 2.4.3.3.1
Parent bin: Cellular respiration > oxidative phosphorylation > cytochrome c reductase complex > peptidase component MPP heterodimer
